DNA replication in Dyella telluris

Class: Genetic information processing. Proteins placed by automatic annotation (unreviewed entries).

Member: ribonucleoside-diphosphate reductase (EC 1.17.4.1). Genes: H8F01_00725 (A0A7G8Q4M9), H8F01_08170 (A0A7G8Q8G5), H8F01_08180 (A0A7G8Q8G7)
  a 2'-deoxyribonucleoside 5'-diphosphate + [thioredoxin]-disulfide + H2O = a ribonucleoside 5'-diphosphate + [thioredoxin]-dithiol [RHEA:23252]
Other members. Genes: H8F01_00710 (A0A7G8Q4M8)
